A KEGG organism pathway
Organism: Thermoflavifilum sp. (Prokaryotes > Bacteria > Bacteroidota > Thermoflavifilum)
The steps and any description are KEGG's general ones. This genome's genes are matched to them by orthology.

## Reaction sequence 1
(1) D-Glucose 1-phosphate => dTDP-glucose. dTTP + D-Glucose 1-phosphate <=> Diphosphate + dTDP-glucose (R02328, EC 2.7.7.24). Catalysed by glucose-1-phosphate thymidylyltransferase: IMW88_02930, rfbA (IMW88_03005).
(2) dTDP-glucose => dTDP-4-oxo-6-deoxy-D-glucose. dTDP-glucose <=> dTDP-4-oxo-6-deoxy-D-glucose + H2O (R06513, EC 4.2.1.46). Catalysed by dTDP-glucose 4,6-dehydratase: IMW88_01640, rfbB (IMW88_01645).
(3) dTDP-4-oxo-6-deoxy-D-glucose <=> dTDP-4-dehydro-beta-L-rhamnose (R06514, EC 5.1.3.13). Catalysed by dTDP-4-dehydrorhamnose 3,5-epimerase: rfbC (IMW88_01650).
(4) dTDP-4-dehydro-beta-L-rhamnose => dTDP-L-rhamnose. dTDP-L-rhamnose + NADP+ <=> dTDP-4-dehydro-beta-L-rhamnose + NADPH + H+ (R02777, EC 1.1.1.133). Catalysed by dTDP-4-dehydrorhamnose reductase: IMW88_10975.

## Further reactions
- D-Glucose 1-phosphate <=> D-Glucose 6-phosphate (R08639, EC 5.4.2.2). Catalysed by phosphoglucomutase: IMW88_10540.
- 1D-myo-Inositol 3-phosphate => myo-Inositol. 1D-myo-Inositol 3-phosphate + H2O <=> myo-Inositol + Orthophosphate (R01187, EC 3.1.3.25). Catalysed by myo-inositol-1(or 4)-monophosphatase: IMW88_03105.
- D-Glucose => D-Glucose 6-phosphate. ATP + D-Glucose <=> ADP + D-Glucose 6-phosphate (R00299, EC 2.7.1.2). Catalysed by glucokinase: glk (IMW88_10835); glucokinase: IMW88_00480.

The pathway described above: Streptomycin biosynthesis - Thermoflavifilum sp.
KEGG pathway theo00521
Class: Metabolism > Biosynthesis of other secondary metabolites

## Modules complete in this genome
- dTDP-L-Rha biosynthesis, Glc-1P => dTDP-L-Rha (M00793)
